Glyoxylate cycle in Methylobacterium radiodurans

Class: Carbohydrate metabolism. Proteins placed by automatic annotation (unreviewed entries).

Sub-pathway: (S)-malate from isocitrate
Step 2 of 2: malate synthase (EC 2.3.3.9). Genes: glcB (DK427_01380, A0A2U8VM67), glcB (DK427_04435, A0A2U8VN94)
  glyoxylate + acetyl-CoA + H2O = (S)-malate + CoA + H(+) [RHEA:18181]
